L-isoleucine biosynthesis in Streptomyces qaidamensis

Class: Amino-acid biosynthesis. Proteins placed by automatic annotation (unreviewed entries).

Sub-pathway: 2-oxobutanoate from pyruvate
Step 1 of 3: (R)-citramalate synthase (EC 2.3.3.21). Genes: A4E84_28305 (A0A143C6J5)
  pyruvate + acetyl-CoA + H2O = (3R)-citramalate + CoA + H(+) [RHEA:19045]

Sub-pathway: L-isoleucine from 2-oxobutanoate
Step 1 of 4: acetolactate synthase (EC 2.2.1.6). Genes: A4E84_28185 (A0A143C777), A4E84_28190 (A0A143C795)
  2 pyruvate + H(+) = (2S)-2-acetolactate + CO2 [RHEA:25249]
Step 2 of 4: ketol-acid reductoisomerase (NADP(+)) (EC 1.1.1.86); ketol-acid reductoisomerase [NAD(P)(+)] (EC 1.1.1.383). Genes: ilvC (A4E84_28195, A0A143C6L0)
  (2R)-2,3-dihydroxy-3-methylbutanoate + NADP(+) = (2S)-2-acetolactate + NADPH + H(+) [RHEA:22068]
  (2R,3R)-2,3-dihydroxy-3-methylpentanoate + NADP(+) = (S)-2-ethyl-2-hydroxy-3-oxobutanoate + NADPH + H(+) [RHEA:13493]
Step 3 of 4: dihydroxy-acid dehydratase (EC 4.2.1.9). Genes: ilvD (A4E84_22940, A0A143C3X1)
  (2R)-2,3-dihydroxy-3-methylbutanoate = 3-methyl-2-oxobutanoate + H2O [RHEA:24809]
  (2R,3R)-2,3-dihydroxy-3-methylpentanoate = (S)-3-methyl-2-oxopentanoate + H2O [RHEA:27694]
Step 4 of 4: branched-chain-amino-acid transaminase (EC 2.6.1.42). Genes: A4E84_28270 (A0A143C6C3)
  L-valine + 2-oxoglutarate = 3-methyl-2-oxobutanoate + L-glutamate [RHEA:24813]
  L-leucine + 2-oxoglutarate = 4-methyl-2-oxopentanoate + L-glutamate [RHEA:18321]
  L-isoleucine + 2-oxoglutarate = (S)-3-methyl-2-oxopentanoate + L-glutamate [RHEA:24801]
